Heme A biosynthesis in Ruegeria marisrubri

Class: Porphyrin-containing compound metabolism. Proteins placed by automatic annotation (unreviewed entries).

Sub-pathway: heme A from heme O
Step 1 of 1: heme a synthase (EC 1.17.99.9). Genes: ctaA (AVO45_03605, A0A101CZ64)
  Fe(II)-heme o + 2 A + H2O = Fe(II)-heme a + 2 AH2 [RHEA:63388]
